LOC106340425 targets (part 1 of 2)
Brassica oleracea, PlantRegMap

Genes with the motif in their promoter (2374):
LOC106292165, LOC106292166, LOC106292181, LOC106292190, LOC106292211, LOC106292235, LOC106292254, LOC106292295, LOC106292306, LOC106292307, LOC106292323, LOC106292339, LOC106292347, LOC106292369, LOC106292423, LOC106292433, LOC106292446, LOC106292462, LOC106292463, LOC106292466, LOC106292468, LOC106292473, LOC106292478, LOC106292510, LOC106292511,
LOC106292534, LOC106292581, LOC106292720, LOC106292740, LOC106292744, LOC106292752, LOC106292756, LOC106292768, LOC106292782, LOC106292791, LOC106292807, LOC106292838, LOC106292894, LOC106292898, LOC106292921, LOC106292924, LOC106292964, LOC106292968, LOC106292985, LOC106292990, LOC106293000, LOC106293003, LOC106293007, LOC106293031, LOC106293043,
LOC106293046, LOC106293057, LOC106293120, LOC106293128, LOC106293160, LOC106293174, LOC106293211, LOC106293218, LOC106293226, LOC106293256, LOC106293274, LOC106293286, LOC106293296, LOC106293333, LOC106293358, LOC106293384, LOC106293388, LOC106293399, LOC106293409, LOC106293411, LOC106293414, LOC106293451, LOC106293463, LOC106293470, LOC106293478,
LOC106293481, LOC106293495, LOC106293507, LOC106293521, LOC106293522, LOC106293528, LOC106293573, LOC106293587, LOC106293612, LOC106293624, LOC106293648, LOC106293725, LOC106293753, LOC106293806, LOC106293810, LOC106293846, LOC106293870, LOC106293937, LOC106293938, LOC106293941, LOC106293948, LOC106293952, LOC106293958, LOC106294062, LOC106294072,
LOC106294074, LOC106294098, LOC106294104, LOC106294136, LOC106294180, LOC106294211, LOC106294220, LOC106294229, LOC106294237, LOC106294283, LOC106294301, LOC106294327, LOC106294334, LOC106294352, LOC106294366, LOC106294375, LOC106294460, LOC106294472, LOC106294520, LOC106294532, LOC106294533, LOC106294593, LOC106294609, LOC106294615, LOC106294617,
LOC106294620, LOC106294637, LOC106294644, LOC106294647, LOC106294657, LOC106294698, LOC106294719, LOC106294720, LOC106294752, LOC106294753, LOC106294755, LOC106294764, LOC106294765, LOC106294889, LOC106294940, LOC106294966, LOC106294970, LOC106294972, LOC106294980, LOC106295010, LOC106295029, LOC106295041, LOC106295113, LOC106295131, LOC106295138,
LOC106295144, LOC106295147, LOC106295160, LOC106295181, LOC106295195, LOC106295234, LOC106295244, LOC106295246, LOC106295262, LOC106295282, LOC106295329, LOC106295356, LOC106295357, LOC106295387, LOC106295413, LOC106295417, LOC106295427, LOC106295433, LOC106295464, LOC106295510, LOC106295513, LOC106295521, LOC106295553, LOC106295593, LOC106295616,
LOC106295632, LOC106295699, LOC106295725, LOC106295743, LOC106295744, LOC106295773, LOC106295791, LOC106295813, LOC106295830, LOC106295835, LOC106295855, LOC106295857, LOC106295880, LOC106295884, LOC106295896, LOC106295905, LOC106295912, LOC106295918, LOC106295929, LOC106295955, LOC106295971, LOC106296015, LOC106296043, LOC106296064, LOC106296077,
LOC106296080, LOC106296113, LOC106296126, LOC106296145, LOC106296178, LOC106296189, LOC106296252, LOC106296286, LOC106296307, LOC106296332, LOC106296357, LOC106296392, LOC106296420, LOC106296435, LOC106296439, LOC106296454, LOC106296489, LOC106296493, LOC106296494, LOC106296508, LOC106296552, LOC106296556, LOC106296559, LOC106296580, LOC106296602,
LOC106296633, LOC106296662, LOC106296663, LOC106296682, LOC106296691, LOC106296706, LOC106296714, LOC106296843, LOC106296851, LOC106296856, LOC106296889, LOC106296894, LOC106296901, LOC106296934, LOC106296949, LOC106296965, LOC106296991, LOC106297002, LOC106297010, LOC106297014, LOC106297027, LOC106297036, LOC106297044, LOC106297114, LOC106297130,
LOC106297132, LOC106297161, LOC106297164, LOC106297217, LOC106297254, LOC106297320, LOC106297331, LOC106297333, LOC106297349, LOC106297381, LOC106297391, LOC106297465, LOC106297468, LOC106297474, LOC106297504, LOC106297515, LOC106297545, LOC106297547, LOC106297589, LOC106297677, LOC106297686, LOC106297702, LOC106297716, LOC106297738, LOC106297766,
LOC106297767, LOC106297786, LOC106297827, LOC106297854, LOC106297856, LOC106297879, LOC106297903, LOC106297908, LOC106297918, LOC106297933, LOC106297991, LOC106297997, LOC106297998, LOC106298026, LOC106298045, LOC106298056, LOC106298064, LOC106298085, LOC106298163, LOC106298167, LOC106298178, LOC106298194, LOC106298204, LOC106298286, LOC106298298,
LOC106298318, LOC106298356, LOC106298401, LOC106298406, LOC106298445, LOC106298459, LOC106298477, LOC106298480, LOC106298505, LOC106298537, LOC106298587, LOC106298591, LOC106298618, LOC106298629, LOC106298665, LOC106298695, LOC106298725, LOC106298765, LOC106298773, LOC106298796, LOC106298841, LOC106298842, LOC106298843, LOC106298845, LOC106298917,
LOC106298938, LOC106299055, LOC106299089, LOC106299105, LOC106299118, LOC106299163, LOC106299166, LOC106299175, LOC106299177, LOC106299184, LOC106299318, LOC106299329, LOC106299340, LOC106299366, LOC106299387, LOC106299391, LOC106299400, LOC106299415, LOC106299417, LOC106299423, LOC106299440, LOC106299467, LOC106299493, LOC106299564, LOC106299571,
LOC106299572, LOC106299596, LOC106299685, LOC106299696, LOC106299712, LOC106299727, LOC106299741, LOC106299770, LOC106299784, LOC106299795, LOC106299797, LOC106299853, LOC106299869, LOC106299872, LOC106299916, LOC106299917, LOC106299957, LOC106299994, LOC106300023, LOC106300029, LOC106300050, LOC106300063, LOC106300080, LOC106300106, LOC106300121,
LOC106300164, LOC106300165, LOC106300179, LOC106300185, LOC106300186, LOC106300208, LOC106300216, LOC106300217, LOC106300223, LOC106300232, LOC106300239, LOC106300241, LOC106300248, LOC106300282, LOC106300305, LOC106300319, LOC106300326, LOC106300338, LOC106300361, LOC106300362, LOC106300364, LOC106300384, LOC106300387, LOC106300423, LOC106300444,
LOC106300449, LOC106300453, LOC106300457, LOC106300497, LOC106300523, LOC106300529, LOC106300531, LOC106300540, LOC106300554, LOC106300580, LOC106300609, LOC106300620, LOC106300638, LOC106300724, LOC106300739, LOC106300740, LOC106300749, LOC106300759, LOC106300761, LOC106300842, LOC106300882, LOC106300908, LOC106300929, LOC106300930, LOC106300942,
LOC106300947, LOC106300953, LOC106301063, LOC106301122, LOC106301148, LOC106301161, LOC106301216, LOC106301220, LOC106301222, LOC106301231, LOC106301251, LOC106301389, LOC106301441, LOC106301467, LOC106301514, LOC106301539, LOC106301542, LOC106301559, LOC106301575, LOC106301581, LOC106301584, LOC106301591, LOC106301595, LOC106301609, LOC106301613,
LOC106301624, LOC106301631, LOC106301656, LOC106301676, LOC106301743, LOC106301776, LOC106301840, LOC106301863, LOC106301865, LOC106301873, LOC106301897, LOC106301945, LOC106301954, LOC106301961, LOC106301985, LOC106301991, LOC106302011, LOC106302027, LOC106302083, LOC106302084, LOC106302099, LOC106302101, LOC106302116, LOC106302195, LOC106302276,
LOC106302295, LOC106302314, LOC106302327, LOC106302349, LOC106302350, LOC106302367, LOC106302380, LOC106302392, LOC106302431, LOC106302432, LOC106302443, LOC106302447, LOC106302453, LOC106302460, LOC106302525, LOC106302533, LOC106302538, LOC106302539, LOC106302554, LOC106302561, LOC106302590, LOC106302604, LOC106302627, LOC106302635, LOC106302646,
LOC106302668, LOC106302678, LOC106302694, LOC106302707, LOC106302720, LOC106302727, LOC106302748, LOC106302775, LOC106302794, LOC106302819, LOC106302855, LOC106302864, LOC106302901, LOC106302924, LOC106302926, LOC106302927, LOC106302931, LOC106302932, LOC106302941, LOC106302946, LOC106302982, LOC106302991, LOC106302996, LOC106303007, LOC106303014,
LOC106303018, LOC106303059, LOC106303095, LOC106303145, LOC106303148, LOC106303161, LOC106303175, LOC106303183, LOC106303210, LOC106303258, LOC106303261, LOC106303288, LOC106303297, LOC106303308, LOC106303323, LOC106303325, LOC106303351, LOC106303362, LOC106303403, LOC106303415, LOC106303467, LOC106303473, LOC106303501, LOC106303510, LOC106303565,
LOC106303574, LOC106303609, LOC106303619, LOC106303681, LOC106303683, LOC106303705, LOC106303733, LOC106303739, LOC106303748, LOC106303772, LOC106303776, LOC106303783, LOC106303809, LOC106303833, LOC106303862, LOC106303866, LOC106303872, LOC106303898, LOC106303911, LOC106303912, LOC106303921, LOC106303953, LOC106304032, LOC106304033, LOC106304034,
LOC106304046, LOC106304077, LOC106304181, LOC106304182, LOC106304186, LOC106304188, LOC106304189, LOC106304266, LOC106304340, LOC106304403, LOC106304532, LOC106304562, LOC106304572, LOC106304583, LOC106304585, LOC106304689, LOC106304698, LOC106304708, LOC106304725, LOC106304766, LOC106304821, LOC106304861, LOC106304915, LOC106304957, LOC106304970,
LOC106305011, LOC106305058, LOC106305149, LOC106305162, LOC106305212, LOC106305237, LOC106305263, LOC106305314, LOC106305363, LOC106305365, LOC106305413, LOC106305415, LOC106305458, LOC106305535, LOC106305540, LOC106305575, LOC106305611, LOC106305620, LOC106305636, LOC106305637, LOC106305654, LOC106305685, LOC106305695, LOC106305700, LOC106305707,
LOC106305714, LOC106305717, LOC106305737, LOC106305738, LOC106305750, LOC106305796, LOC106305881, LOC106305915, LOC106305930, LOC106305958, LOC106305975, LOC106306047, LOC106306064, LOC106306065, LOC106306121, LOC106306170, LOC106306206, LOC106306213, LOC106306216, LOC106306249, LOC106306334, LOC106306389, LOC106306427, LOC106306438, LOC106306449,
LOC106306455, LOC106306510, LOC106306584, LOC106306588, LOC106306605, LOC106306627, LOC106306629, LOC106306673, LOC106306697, LOC106306702, LOC106306720, LOC106306776, LOC106306789, LOC106306793, LOC106306794, LOC106306804, LOC106306808, LOC106306815, LOC106306854, LOC106306876, LOC106306929, LOC106306951, LOC106306953, LOC106306955, LOC106306970,
LOC106306993, LOC106307039, LOC106307042, LOC106307056, LOC106307063, LOC106307078, LOC106307166, LOC106307177, LOC106307185, LOC106307253, LOC106307256, LOC106307282, LOC106307301, LOC106307302, LOC106307386, LOC106307410, LOC106307427, LOC106307454, LOC106307463, LOC106307468, LOC106307490, LOC106307491, LOC106307503, LOC106307505, LOC106307554,
LOC106307571, LOC106307579, LOC106307588, LOC106307592, LOC106307643, LOC106307653, LOC106307696, LOC106307698, LOC106307721, LOC106307731, LOC106307733, LOC106307751, LOC106307756, LOC106307790, LOC106307865, LOC106307901, LOC106307903, LOC106307925, LOC106307948, LOC106307957, LOC106307993, LOC106308011, LOC106308025, LOC106308079, LOC106308083,
LOC106308086, LOC106308091, LOC106308108, LOC106308110, LOC106308123, LOC106308124, LOC106308157, LOC106308170, LOC106308188, LOC106308246, LOC106308256, LOC106308279, LOC106308313, LOC106308346, LOC106308348, LOC106308349, LOC106308360, LOC106308378, LOC106308406, LOC106308420, LOC106308423, LOC106308424, LOC106308427, LOC106308459, LOC106308487,
LOC106308492, LOC106308513, LOC106308527, LOC106308554, LOC106308600, LOC106308635, LOC106308640, LOC106308656, LOC106308689, LOC106308698, LOC106308708, LOC106308733, LOC106308737, LOC106308753, LOC106308811, LOC106308819, LOC106308820, LOC106308822, LOC106308824, LOC106308875, LOC106308911, LOC106308932, LOC106308987, LOC106309026, LOC106309084,
LOC106309142, LOC106309150, LOC106309162, LOC106309170, LOC106309178, LOC106309187, LOC106309195, LOC106309221, LOC106309239, LOC106309255, LOC106309293, LOC106309370, LOC106309386, LOC106309425, LOC106309476, LOC106309534, LOC106309540, LOC106309542, LOC106309570, LOC106309574, LOC106309579, LOC106309608, LOC106309639, LOC106309669, LOC106309671,
LOC106309707, LOC106309713, LOC106309735, LOC106309753, LOC106309792, LOC106309802, LOC106309809, LOC106309814, LOC106309825, LOC106309852, LOC106309899, LOC106309905, LOC106309911, LOC106309920, LOC106309934, LOC106309972, LOC106309982, LOC106309995, LOC106310003, LOC106310016, LOC106310066, LOC106310071, LOC106310126, LOC106310141, LOC106310148,
LOC106310152, LOC106310156, LOC106310168, LOC106310185, LOC106310224, LOC106310242, LOC106310269, LOC106310275, LOC106310319, LOC106310322, LOC106310357, LOC106310379, LOC106310384, LOC106310507, LOC106310509, LOC106310558, LOC106310568, LOC106310613, LOC106310634, LOC106310640, LOC106310742, LOC106310767, LOC106310790, LOC106310793, LOC106310805,
LOC106310827, LOC106310838, LOC106310875, LOC106310919, LOC106310952, LOC106310994, LOC106310995, LOC106311017, LOC106311049, LOC106311066, LOC106311115, LOC106311161, LOC106311162, LOC106311193, LOC106311205, LOC106311286, LOC106311327, LOC106311337, LOC106311351, LOC106311364, LOC106311385, LOC106311388, LOC106311423, LOC106311454, LOC106311481,
LOC106311500, LOC106311520, LOC106311547, LOC106311559, LOC106311561, LOC106311563, LOC106311565, LOC106311573, LOC106311583, LOC106311587, LOC106311613, LOC106311629, LOC106311654, LOC106311699, LOC106311723, LOC106311741, LOC106311764, LOC106311769, LOC106311788, LOC106311794, LOC106311826, LOC106311868, LOC106311907, LOC106311918, LOC106311926,
LOC106311936, LOC106311946, LOC106311982, LOC106311994, LOC106312010, LOC106312030, LOC106312037, LOC106312058, LOC106312077, LOC106312095, LOC106312109, LOC106312110, LOC106312118, LOC106312155, LOC106312191, LOC106312194, LOC106312203, LOC106312210, LOC106312220, LOC106312221, LOC106312225, LOC106312236, LOC106312251, LOC106312263, LOC106312284,
LOC106312286, LOC106312292, LOC106312300, LOC106312301, LOC106312329, LOC106312372, LOC106312375, LOC106312404, LOC106312413, LOC106312414, LOC106312417, LOC106312423, LOC106312436, LOC106312453, LOC106312534, LOC106312543, LOC106312557, LOC106312579, LOC106312581, LOC106312637, LOC106312655, LOC106312656, LOC106312657, LOC106312663, LOC106312683,
LOC106312702, LOC106312727, LOC106312745, LOC106312746, LOC106312797, LOC106312802, LOC106312809, LOC106312817, LOC106312848, LOC106312864, LOC106312891, LOC106312927, LOC106312948, LOC106312959, LOC106312971, LOC106313008, LOC106313022, LOC106313033, LOC106313083, LOC106313147, LOC106313218, LOC106313230, LOC106313297, LOC106313310, LOC106313335,
LOC106313371, LOC106313381, LOC106313415, LOC106313426, LOC106313429, LOC106313448, LOC106313456, LOC106313521, LOC106313601, LOC106313653, LOC106313664, LOC106313665, LOC106313681, LOC106313691, LOC106313718, LOC106313738, LOC106313742, LOC106313745, LOC106313756, LOC106313777, LOC106313809, LOC106313887, LOC106313960, LOC106313983, LOC106314012,
LOC106314015, LOC106314043, LOC106314077, LOC106314108, LOC106314109, LOC106314111, LOC106314142, LOC106314207, LOC106314229, LOC106314281, LOC106314315, LOC106314338, LOC106314357, LOC106314392, LOC106314422, LOC106314425, LOC106314456, LOC106314487, LOC106314550, LOC106314559, LOC106314574, LOC106314593, LOC106314608, LOC106314625, LOC106314627,
LOC106314629, LOC106314633, LOC106314637, LOC106314679, LOC106314711, LOC106314713, LOC106314746, LOC106314764, LOC106314770, LOC106314788, LOC106314791, LOC106314819, LOC106314911, LOC106314919, LOC106314923, LOC106314967, LOC106315020, LOC106315029, LOC106315031, LOC106315086, LOC106315092, LOC106315100, LOC106315116, LOC106315131, LOC106315172,
LOC106315213, LOC106315220, LOC106315238, LOC106315273, LOC106315336, LOC106315345, LOC106315352, LOC106315365, LOC106315379, LOC106315384, LOC106315394, LOC106315406, LOC106315417, LOC106315473, LOC106315501, LOC106315507, LOC106315526, LOC106315531, LOC106315537, LOC106315547, LOC106315610, LOC106315613, LOC106315633, LOC106315687, LOC106315691,
LOC106315717, LOC106315727, LOC106315729, LOC106315768, LOC106315769, LOC106315773, LOC106315774, LOC106315803, LOC106315809, LOC106315813, LOC106315841, LOC106315854, LOC106315869, LOC106315872, LOC106315918, LOC106315945, LOC106315946, LOC106315952, LOC106315963, LOC106315982, LOC106316047, LOC106316052, LOC106316088, LOC106316092, LOC106316094,
LOC106316116, LOC106316122, LOC106316123, LOC106316146, LOC106316153, LOC106316162, LOC106316166, LOC106316180, LOC106316208, LOC106316221, LOC106316251, LOC106316336, LOC106316498, LOC106316564, LOC106316631, LOC106316835, LOC106316876, LOC106316929, LOC106316954, LOC106316956, LOC106316966, LOC106317000, LOC106317027, LOC106317063, LOC106317067,
LOC106317087, LOC106317100, LOC106317143, LOC106317183, LOC106317186, LOC106317210, LOC106317213, LOC106317223, LOC106317224, LOC106317246, LOC106317288, LOC106317340, LOC106317342, LOC106317343, LOC106317394, LOC106317408, LOC106317412, LOC106317418, LOC106317482, LOC106317510, LOC106317561, LOC106317575, LOC106317591, LOC106317633, LOC106317655,
LOC106317667, LOC106317697, LOC106317716, LOC106317722, LOC106317735, LOC106317742, LOC106317773, LOC106317793, LOC106317818, LOC106317828, LOC106317865, LOC106317870, LOC106317875, LOC106317895, LOC106317913, LOC106317935, LOC106317974, LOC106317987, LOC106318045, LOC106318054, LOC106318125, LOC106318150, LOC106318170, LOC106318189, LOC106318214,
LOC106318215, LOC106318225, LOC106318231, LOC106318235, LOC106318242, LOC106318250, LOC106318264, LOC106318276, LOC106318289, LOC106318308, LOC106318349, LOC106318350, LOC106318354, LOC106318410, LOC106318418, LOC106318422, LOC106318423, LOC106318516, LOC106318521, LOC106318558, LOC106318559, LOC106318595, LOC106318602, LOC106318623, LOC106318629
